L-tryptophan biosynthesis in Candolleomyces aberdarensis

Class: Amino-acid biosynthesis. Proteins placed by automatic annotation (unreviewed entries).

Sub-pathway: L-tryptophan from chorismate
Step 4 of 5: indole-3-glycerol-phosphate synthase (EC 4.1.1.48); phosphoribosylanthranilate isomerase (EC 5.3.1.24); anthranilate synthase (EC 4.1.3.27). Genes: EST38_g10724 (A0A4Q2D6N1)
  1-(2-carboxyphenylamino)-1-deoxy-D-ribulose 5-phosphate + H(+) = (1S,2R)-1-C-(indol-3-yl)glycerol 3-phosphate + CO2 + H2O [RHEA:23476]
  N-(5-phospho-beta-D-ribosyl)anthranilate = 1-(2-carboxyphenylamino)-1-deoxy-D-ribulose 5-phosphate [RHEA:21540]
  chorismate + L-glutamine = anthranilate + pyruvate + L-glutamate + H(+) [RHEA:21732]
Step 4 of 5: indole-3-glycerol-phosphate synthase (EC 4.1.1.48); anthranilate synthase (EC 4.1.3.27). Genes: EST38_g8827 (A0A4Q2DCA5)
  1-(2-carboxyphenylamino)-1-deoxy-D-ribulose 5-phosphate + H(+) = (1S,2R)-1-C-(indol-3-yl)glycerol 3-phosphate + CO2 + H2O [RHEA:23476]
  chorismate + L-glutamine = anthranilate + pyruvate + L-glutamate + H(+) [RHEA:21732]
Step 5 of 5: tryptophan synthase (EC 4.2.1.20). Genes: EST38_g6884 (A0A4Q2DIL8)
  (1S,2R)-1-C-(indol-3-yl)glycerol 3-phosphate + L-serine = D-glyceraldehyde 3-phosphate + L-tryptophan + H2O [RHEA:10532]

Not placed at a step:
Other members. Genes: EST38_g7888 (A0A4Q2DGU9)
